Pathway: Monobactam biosynthesis - Nocardioides bizhenqiangii
KEGG pathway nbi00261
Organism: Nocardioides bizhenqiangii (Prokaryotes > Bacteria > Actinomycetota > Nocardioides)
The steps and any description are KEGG's general ones. This genome's genes are matched to them by orthology.
Only part of this genome's gene assignments is listed here.
Class: Metabolism > Biosynthesis of other secondary metabolites

Monobactams are beta-lactam antibiotics containing a monocyclic beta-lactam nucleus, which is structurally different from penicillin and cephalosporin core structures with another fused ring. This diagram shows biosynthesis of nocardicin A, a naturally occurring monobactam, via the pentapeptide formed by condensation of L-4-hydroxyphenylglycine (L-pHPG), L-arginine and L-serine. Other naturally occurring monobactams are also shown but the biosynthetic pathway is not yet fully characterized. Sulfazecin and other 3-aminomonobactamic acid derivatives are derived from serine or threonine, and tabtoxinine-beta-lactam is a phytotoxin. Aztreonam, a synthetic monobactam originally isolated as SQ 26,180 from Chromobacterium violaceum, is the first clinically used monobactam.

## Reactions
* L-Aspartate => 4-Phospho-L-aspartate. ATP + L-Aspartate <=> ADP + 4-Phospho-L-aspartate (R00480, EC 2.7.2.4). Catalysed by aspartate kinase: SHK19_01215.
* Sulfate => Adenylyl sulfate. ATP + Sulfate <=> Diphosphate + Adenylyl sulfate (R00529, EC 2.7.7.4). Catalysed by sulfate adenylyltransferase subunit 1: SHK19_18375; sulfate adenylyltransferase subunit 2: cysD (SHK19_18370).
* Pyruvate + L-Aspartate 4-semialdehyde => (2S,4S)-4-Hydroxy-2,3,4,5-tetrahydrodipicolinate. L-Aspartate 4-semialdehyde + Pyruvate <=> (2S,4S)-4-Hydroxy-2,3,4,5-tetrahydrodipicolinate + H2O (R10147, EC 4.3.3.7). Catalysed by 4-hydroxy-tetrahydrodipicolinate synthase: dapA (SHK19_09685).
* (2S,4S)-4-Hydroxy-2,3,4,5-tetrahydrodipicolinate => 2,3,4,5-Tetrahydrodipicolinate. 2,3,4,5-Tetrahydrodipicolinate + NAD+ + H2O <=> (2S,4S)-4-Hydroxy-2,3,4,5-tetrahydrodipicolinate + NADH + H+ (R04198, EC 1.17.1.8). Catalysed by 4-hydroxy-tetrahydrodipicolinate reductase: dapB (SHK19_14195).
* (2S,4S)-4-Hydroxy-2,3,4,5-tetrahydrodipicolinate => 2,3,4,5-Tetrahydrodipicolinate. 2,3,4,5-Tetrahydrodipicolinate + NADP+ + H2O <=> (2S,4S)-4-Hydroxy-2,3,4,5-tetrahydrodipicolinate + NADPH + H+ (R04199, EC 1.17.1.8). Catalysed by 4-hydroxy-tetrahydrodipicolinate reductase: dapB.

## Other genes on the map
* SHK19_01220: aspartate-semialdehyde dehydrogenase [K00133; EC 1.2.1.11]
